Organism: Mycolicibacterium rhodesiae NBB3. Proteins placed by automatic annotation (unreviewed entries).

Sub-pathway: (R)-pantoate from 3-methyl-2-oxobutanoate
Step 1 of 2: 3-methyl-2-oxobutanoate hydroxymethyltransferase (EC 2.1.2.11). Genes: panB (MycrhN_4476, G8RMW2)
  (6R)-5,10-methylene-5,6,7,8-tetrahydrofolate + 3-methyl-2-oxobutanoate + H2O = 2-dehydropantoate + (6S)-5,6,7,8-tetrahydrofolate [RHEA:11824]
Step 2 of 2: 2-dehydropantoate 2-reductase (EC 1.1.1.169). Genes: MycrhN_5425 (G8RIJ2), MycrhN_3209 (G8RNP1)
  (R)-pantoate + NADP(+) = 2-dehydropantoate + NADPH + H(+) [RHEA:16233]

Sub-pathway: beta-alanine from L-aspartate
Step 1 of 1: aspartate 1-decarboxylase (EC 4.1.1.11). Genes: panD (MycrhN_2201, G8RS09)
  L-aspartate + H(+) = beta-alanine + CO2 [RHEA:19497]

Sub-pathway: (R)-pantothenate from (R)-pantoate and beta-alanine
Step 1 of 1: pantoate--beta-alanine ligase (AMP-forming) (EC 6.3.2.1). Genes: panC (MycrhN_2200, G8RS08)
  (R)-pantoate + beta-alanine + ATP = (R)-pantothenate + AMP + diphosphate + H(+) [RHEA:10912]

Pathway: (R)-pantothenate biosynthesis (cofactor biosynthesis) in Mycolicibacterium rhodesiae NBB3.
